Benzoate degradation (catBCIJFD Operon activation) (SMP0646702)

Organism: Parasutterella excrementihominis YIT 11859
Category: Metabolite Pathway / Metabolic
Propagated by homology from SMP0290490

Compounds and other labels in the diagram
3-Oxoadipyl-CoA; Acetyl-CoA; Catechol; cis,cis-Muconic acid; Promoter; Protein; Ribonuclease 3; Succinic acid; Succinyl-CoA

Summary
The benzoate degradation pathway involves the conversion of benzoate into intermediates that can enter central metabolic pathways such as the TCA cycle. This process is mediated by the catBCIJFD operon, which encodes enzymes responsible for the ortho-cleavage pathway of catechol, a key intermediate in benzoate catabolism. The catBCIJFD operon is made up of 6 genes (catB, catC, catI, catJ, catF and catD). It is regulated by two genes outside of the operon - CatM and an adjacent gene, benM, which encode LysR-type transcriptional regulators that can act both as activators and repressors of the catBCIJFD operon. cis,cis-muconate (CCM), produced from catechol ring cleavage, interacts with the LysR-type transcriptional regulator, to activate expression catBCIJFD operon. catB encodes Muconate cycloisomerase 1, an enzyme that converts cis,cis-muconate (a product of catechol cleavage) into muconolactone, catC encodes Muconolactone Delta-isomerase, which converts muconolactone into beta-ketoadipate enol-lactone, catD encodes β-ketoadipate enol-lactone hydrolase II also referred to as 3-oxoadipate enol-lactonase 2, which catalyzes the formation of beta-ketoadipate from beta-ketoadipate enol-lactone, catI and catJ encode 3-oxoadipate CoA-transferase subunit A and 3-oxoadipate CoA-transferase subunit B, which catalyze conversion of beta-ketoadipate to beta-ketoadipyl-CoA and lastly, catF encodes Beta-ketoadipyl-CoA thiolase, which converts beta-ketoadipyl-CoA into Succinyl-CoA and Acetyl-CoA which can then enter the TCA cycle.